Organism: Spirodela polyrhiza. PlantSEED functional roles with their genes and reactions; genes were assigned by protein similarity to curated Arabidopsis enzymes.

5-methyltetrahydropteroyltriglutamate--homocysteine methyltransferase (EC 2.1.1.14)
  genes: Spipo24G0029000, Spipo3G0086200, Spipo24G0029300, Spipo2G0004800
  Homocysteine + 5-Methyltetrahydropteroyltri-L-glutamate => L-Methionine + tetrahydropteroyl tri-L-glutamate
  Homocysteine + 5-Methyltetrahydrofolate => L-Methionine + Tetrahydrofolate
Dihydrofolate reductase (EC 1.5.1.3)
  genes: Spipo19G0010200
  NADP + Tetrahydrofolate <=> NADPH + H+ + Dihydrofolate
5,10-methylenetetrahydrofolate reductase (EC 1.5.1.20)
  genes: Spipo22G0022200
  NAD + 5-Methyltetrahydrofolate <=> NADH + H+ + 5-10-Methylenetetrahydrofolate
Serine hydroxymethyltransferase (EC 2.1.2.1)
  genes: Spipo2G0125300, Spipo0G0024200, Spipo7G0041200, Spipo0G0096900, Spipo13G0029600, Spipo15G0032200
  H2O + Glycine + 5-10-Methylenetetrahydrofolate <=> L-Serine + Tetrahydrofolate
Formate--tetrahydrofolate ligase (EC 6.3.4.3)
  genes: Spipo15G0042900
  ATP + Formate + Tetrahydrofolate <=> ADP + Phosphate + 10-Formyltetrahydrofolate
  ADP + Phosphate + FORMYL-THF-GLU-N <=> ATP + Formate + THF-GLU-N
Methenyltetrahydrofolate cyclohydrolase (EC 3.5.4.9)
  genes: Spipo3G0010900, Spipo0G0185800, Spipo3G0037500, Spipo1G0066200
  H2O + 5-10-Methenyltetrahydrofolate <=> H+ + 10-Formyltetrahydrofolate
  H2O + CPD-5727 <=> FORMYL-THF-GLU-N
Methylenetetrahydrofolate dehydrogenase (NADP+) (EC 1.5.1.5)
  genes: Spipo3G0010900, Spipo0G0185800, Spipo3G0037500, Spipo1G0066200
  NADP + 5-10-Methylenetetrahydrofolate <=> NADPH + 5-10-Methenyltetrahydrofolate
5,10-methenyltetrahydrofolate to 5-formyltetrahydrofolate hydrolase
  genes: Spipo2G0125300, Spipo0G0024200, Spipo7G0041200, Spipo0G0096900, Spipo13G0029600, Spipo15G0032200
  H2O + 5-10-Methenyltetrahydrofolate <=> H+ + 5-Formyltetrahydrofolate
5-formyltetrahydrofolate cyclo-ligase (EC 6.3.3.2)
  genes: Spipo9G0010200
  ATP + 5-Formyltetrahydrofolate => ADP + Phosphate + 5-10-Methenyltetrahydrofolate
Aminomethyltransferase (glycine cleavage system T protein) (EC 2.1.2.10)
  genes: Spipo14G0048100
  NAD + Glycine + Tetrahydrofolate <=> NADH + CO2 + NH3 + 5-10-Methylenetetrahydrofolate
Dihydrolipoamide dehydrogenase of glycine cleavage system, L protein (EC 1.8.1.4)
  genes: Spipo6G0029900
  NAD + Glycine + Tetrahydrofolate <=> NADH + CO2 + NH3 + 5-10-Methylenetetrahydrofolate
Glycine cleavage system H protein
  genes: Spipo17G0001600, Spipo0G0039000
  NAD + Glycine + Tetrahydrofolate <=> NADH + CO2 + NH3 + 5-10-Methylenetetrahydrofolate
Glycine dehydrogenase [decarboxylating] (glycine cleavage system P protein) (EC 1.4.4.2)
  genes: Spipo8G0036800
  NAD + Glycine + Tetrahydrofolate <=> NADH + CO2 + NH3 + 5-10-Methylenetetrahydrofolate
Thymidylate synthase (EC 2.1.1.45)
  genes: Spipo19G0010200
  5-10-Methylenetetrahydrofolate + dUMP => dTMP + Dihydrofolate

PlantSEED subsystem: Folate-mediated one-carbon metabolism.
Class: Cofactors
MetaCyc pathways covered: folate transformations II